A KEGG organism pathway
Organism: Microbacterium foliorum (Prokaryotes > Bacteria > Actinomycetota > Microbacterium)
Genes are placed on KEGG's reference pathway by orthology. The organism may not use every step.

Reaction sequence 1
1) Acetyl-CoA + Oxaloacetate <=> Citrate. Citrate + CoA <=> Acetyl-CoA + H2O + Oxaloacetate (R00351, EC 2.3.3.1). Catalysed by citrate synthase: DXT68_05720.
2) Citrate <=> cis-Aconitate. Citrate <=> cis-Aconitate + H2O (R01325, EC 4.2.1.3). Catalysed by aconitate hydratase: DXT68_08805.
3) cis-Aconitate <=> Isocitrate. Isocitrate <=> cis-Aconitate + H2O (R01900, EC 4.2.1.3). Catalysed by aconitate hydratase: DXT68_08805.
4) Isocitrate => Glyoxylate. Isocitrate <=> Succinate + Glyoxylate (R00479, EC 4.1.3.1). Catalysed by isocitrate/methylisocitrate lyase: DXT68_13020.
5) Acetyl-CoA + Glyoxylate <=> (S)-Malate. (S)-Malate + CoA <=> Acetyl-CoA + H2O + Glyoxylate (R00472, EC 2.3.3.9). Catalysed by malate synthase: DXT68_13025.
6) (S)-Malate <=> Oxaloacetate. (S)-Malate + NAD+ <=> Oxaloacetate + NADH + H+ (R00342, EC 1.1.1.37). Catalysed by malate dehydrogenase: DXT68_02615.

Further reactions
Acetyl-CoA => Acetoacetyl-CoA. 2 Acetyl-CoA <=> CoA + Acetoacetyl-CoA (R00238, EC 2.3.1.9). Catalysed by acetyl-CoA C-acetyltransferase: DXT68_07210.
Propanoyl-CoA => (S)-Methylmalonyl-CoA. ATP + Propanoyl-CoA + HCO3- <=> ADP + Orthophosphate + (S)-Methylmalonyl-CoA (R01859, EC 6.4.1.3). Catalysed by acetyl-CoA/propionyl-CoA/long-chain acyl-CoA carboxylase, biotin carboxylase, biotin carboxyl carrier protein: DXT68_11375; propionyl-CoA/long-chain acyl-CoA carboxylase carboxyl transferase subunit: DXT68_11335.
2-Phosphoglycolate => Glycolate. 2-Phosphoglycolate + H2O <=> Glycolate + Orthophosphate (R01334, EC 3.1.3.18). Catalysed by phosphoglycolate phosphatase: DXT68_00430.
Glycolate + Oxygen <=> Glyoxylate + Hydrogen peroxide (R00475, EC 1.1.3.15). Catalysed by glycolate dehydrogenase FAD-linked subunit: DXT68_04735.
Hydrogen peroxide => Oxygen. 2 Hydrogen peroxide <=> Oxygen + 2 H2O (R00009, EC 1.11.1.6). Catalysed by catalase: DXT68_16380.
Glycine => L-Serine. 5,10-Methylenetetrahydrofolate + Glycine + H2O <=> Tetrahydrofolate + L-Serine (R00945, EC 2.1.2.1). Catalysed by glycine hydroxymethyltransferase: DXT68_04760.
Glycine => Ammonia. Glycine + Tetrahydrofolate + NAD+ <=> 5,10-Methylenetetrahydrofolate + Ammonia + CO2 + NADH + H+ (R01221, EC 1.4.1.27). Catalysed by glycine cleavage system P protein (glycine dehydrogenase): gcvP (DXT68_05630); dihydrolipoyl dehydrogenase: lpdA (DXT68_10640), lpdA (DXT68_08920); glycine cleavage system T protein (aminomethyltransferase): DXT68_05620; glycine cleavage system H protein: gcvH (DXT68_05625).
Oxalate => Formate. Oxalate <=> Formate + CO2 (R00522, EC 4.1.1.2). Catalysed by oxalate decarboxylase: DXT68_09285.
2-Oxoglutarate + Glyoxylate => 2-Hydroxy-3-oxoadipate. 2-Hydroxy-3-oxoadipate + CO2 <=> 2-Oxoglutarate + Glyoxylate (R00474, EC 2.2.1.5). Catalysed by multifunctional 2-oxoglutarate metabolism enzyme: DXT68_06300.
Glycolate => Glyoxylate. Glycolate + Acceptor <=> Glyoxylate + Reduced acceptor (R00476, EC 1.1.99.14). Catalysed by glycolate dehydrogenase FAD-linked subunit: DXT68_04735.
L-Glutamate => L-Glutamine. ATP + L-Glutamate + Ammonia <=> ADP + Orthophosphate + L-Glutamine (R00253, EC 6.3.1.2). Catalysed by glutamine synthetase: glnA (DXT68_08955), glnA (DXT68_08990).
D-Glycerate => 2-Phospho-D-glycerate. D-Glycerate + ATP <=> 2-Phospho-D-glycerate + ADP (R08572, EC 2.7.1.165). Catalysed by glycerate 2-kinase: DXT68_14500.
Acetate => Acetyl-CoA. ATP + Acetate + CoA <=> AMP + Diphosphate + Acetyl-CoA (R00235, EC 6.2.1.1). Catalysed by acetyl-CoA synthetase: acs (DXT68_10340), DXT68_16295, acs (DXT68_12655).
4-Hydroxy-2-oxoglutarate <=> Pyruvate + Glyoxylate (R00470, EC 4.1.3.42). Catalysed by 2-dehydro-3-deoxyphosphogluconate aldolase / (4S)-4-hydroxy-2-oxoglutarate aldolase: DXT68_00365.
N-Formylderivatives => Formate. 10-Formyltetrahydrofolate + H2O <=> Formate + Tetrahydrofolate (R00944, EC 3.5.1.10). Catalysed by formyltetrahydrofolate deformylase: purU (DXT68_13670).

This pathway is Glyoxylate and dicarboxylate metabolism - Microbacterium foliorum.
KEGG pathway mfol00630
Class: Metabolism > Carbohydrate metabolism

Modules complete in this genome
Glyoxylate cycle (M00012)
Glycine cleavage system (M00621)
